Organism: Fusarium venenatum. Proteins placed by automatic annotation (unreviewed entries).

Sub-pathway: D-ribose 5-phosphate from beta-D-ribopyranose
Step 2 of 2: ribokinase (EC 2.7.1.15). Genes: A0A2L2TDP6, A0A2L2TVD3
  D-ribose + ATP = D-ribose 5-phosphate + ADP + H(+) [RHEA:13697]

Pathway: D-ribose degradation (carbohydrate metabolism) in Fusarium venenatum.
